# Myl12b
Organism: Mus musculus (translated from human by orthology)
Evidence: text mining, prediction, high-throughput screens or automatic expansion of pathway diagrams; not curated as such by hand
Identifier: Q3THE2
Protein name: Myosin regulatory light chain 12B

Text-mined or predicted regulation:
1. Rhoa (Transforming protein RhoA) acts on Myl12b [REACH; PMID 23844260, 23935982, 27248291]
2. Ptgs2 (Prostaglandin G/H synthase 2) acts on Myl12b [REACH; PMID 25575814]
3. Signalling regulators without a cited paper, each acts on Myl12b: Calm1, Pak2 [Reactome]
4. Transcription factors without a cited paper, each regulates transcription of Myl12b: Arid2, Elf5, Klf5, Tead2, Zbtb11 [ReMap, DoRothEA confidence D]; Cebpa, Ctcf, E2f1, E2f4, Egr1, Ets1, Fos, Foxa1, Gata2, Gata3, Hnf4a, Spi1, Tfap2c [PAZAR, DoRothEA confidence D]; Elf1 [ENCODE-proximal]; Stat1, Tp53 [ARACNe-GTEx, PAZAR, DoRothEA confidence D]
5. Phosphorylation at Thr19 by Ptgs2 [REACH; PMID 25575814]; Rhoa [REACH; PMID 27248291]; Pak1 [Reactome]; Pak2 [Reactome]; Calm1 [Reactome]
6. Phosphorylation at Ser20 by Rhoa [REACH; PMID 23844260, 23935982]; Ptgs2 [REACH; PMID 25575814]; Pnkd [REACH; PMID 29103325]; Pak1 [Reactome]; Calm1 [Reactome]